A KEGG organism pathway
Organism: Aerococcus urinaehominis (Prokaryotes > Bacteria > Bacilli > Aerococcus)
Projected from a reference pathway through KEGG orthologs, so not all of it need apply to this organism.

## Genes
* AWM75_03535: preprotein translocase subunit SecY [K03076]
* AWM75_04280: preprotein translocase subunit SecE [K03073]
* AWM75_01715: preprotein translocase subunit SecG [K03075]
* AWM75_02510: preprotein translocase subunit YajC [K03210]
* AWM75_04700: hypothetical protein [K03217]
* AWM75_06670: hypothetical protein [K03217]
* AWM75_05155: preprotein translocase subunit SecA [K03070; EC 7.4.2.8]
* AWM75_02610: signal recognition particle [K03106; EC 3.6.5.4]
* ffs (AWM75_04080): signal recognition particle sRNA small type [K01983]
* AWM75_02640: signal recognition particle-docking protein FtsY [K03110]
* AWM75_03350: hypothetical protein [K03100; EC 3.4.21.89]
* AWM75_02010: lipoprotein signal peptidase [K03101; EC 3.4.23.36]

This pathway is Protein export - Aerococcus urinaehominis.
KEGG pathway auh03060
Class: Genetic Information Processing > Folding, sorting and degradation

The protein export is the active transport of proteins from the cytoplasm to the exterior of the cell, or to the periplasmic compartment in Gram-negative bacteria. The sec dependent pathway is the general protein export system that transports newly synthesized proteins into or across the cell membrane. The translocation channel is formed from a conserved trimeric membrane protein complex, called the Sec61/SecY complex. The twin-arginine translocation (Tat) pathway is another protein transport system that transports folded proteins in bacteria, archaea, and chloroplasts. Many Tat systems comprise three functionally different membrane proteins, TatA, TatB, and TatC, but TatA and TatE seem to have overlapping functions, with TatA having by far the more important role.
